A KEGG organism pathway
Organism: Carnobacterium sp. 17-4 (Prokaryotes > Bacteria > Bacilli > Carnobacterium)
Derived from the reference map by orthology, which does not show that the pathway is active here.

## Reactions
  L-Glutamate => gamma-L-Glutamyl-L-cysteine. ATP + L-Glutamate + L-Cysteine <=> ADP + Orthophosphate + gamma-L-Glutamyl-L-cysteine (R00894, EC 6.3.2.2). Catalysed by glutamate---cysteine ligase: CAR_c08600.
  NADPH + Glutathione disulfide => NADP+ + Glutathione. 2 Glutathione + NADP+ <=> Glutathione disulfide + NADPH + H+ (R00115, EC 1.8.1.7). Catalysed by glutathione reductase (NADPH): gor (CAR_c18130).
  Glutathione => Glutathione disulfide. Hydrogen peroxide + 2 Glutathione <=> Glutathione disulfide + 2 H2O (R00274, EC 1.11.1.9). Catalysed by glutathione peroxidase: bsaA (CAR_c04140).
  NADP+ => NADPH. 6-Phospho-D-gluconate + NADP+ <=> D-Ribulose 5-phosphate + CO2 + NADPH + H+ (R01528, EC 1.1.1.44). Catalysed by 6-phosphogluconate dehydrogenase: yqjI (CAR_c06680), yqeC (CAR_c20750).
  NADP+ => NADPH. beta-D-Glucose 6-phosphate + NADP+ <=> D-Glucono-1,5-lactone 6-phosphate + NADPH + H+ (R02736, EC 1.1.1.363, 1.1.1.49). Catalysed by glucose-6-phosphate 1-dehydrogenase: zwf (CAR_c13350).

The pathway described above: Glutathione metabolism - Carnobacterium sp. 17-4
KEGG pathway crn00480
Class: Metabolism > Metabolism of other amino acids
